Target: Pnp
Organism: Mus musculus (translated from human by orthology)
Identifier: A0A2I3BS22

Regulation collected from pathway and interaction resources:
Ascl1 (Achaete-scute homolog 1) induces transcription of Pnp [ExTRI, NTNU.Curated; PMID 15390277]
Foxp3 (Forkhead box protein P3) regulates transcription of Pnp [HTRIdb; PMID 20554955]
Myc (Myc proto-oncogene protein) regulates transcription of Pnp [HTRIdb; PMID 18414489]
Binding partners, no direction known: Aplp1 [HPRD, SPIKE; PMID 16169070]; Ccdc90b [HPRD, SPIKE; PMID 16169070]; Lrif1 [HPRD, SPIKE; PMID 16169070]; Pnp [DIP, HINT, HuRI, IntAct; PMID 20212140, 19388075, 23438750, 25502805, 26927977, 28584087, 37134237, 31515488, 32296183]; Tp53 [HPRD, SPIKE; PMID 16169070, 16713569]; Zhx1 [HPRD, SPIKE; PMID 16169070, 16713569]